# RNA biosynthesis > transcriptional regulation > AP2/ERF  transcription factor superfamily > transcription factor (APD1)

Organism: Brassica oleracea
Source: MapMan bin assignment (PLAZA 5.0)

Genes assigned to this bin (2):
- BolC8t47724H
- BolC8t47725H

Identifier: 15.5.7.4
Parent bin: RNA biosynthesis > transcriptional regulation > AP2/ERF  transcription factor superfamily
